A KEGG organism pathway
Organism: Trichoplusia ni (cabbage looper) (Eukaryotes > Animals > Insects > Lepidoptera)
Genes are placed on KEGG's reference pathway by orthology. The organism may not use every step.

[Reaction sequence 1]
1. Pyruvate + Thiamin diphosphate => 2-(alpha-Hydroxyethyl)thiamine diphosphate. Pyruvate + Thiamin diphosphate <=> 2-(alpha-Hydroxyethyl)thiamine diphosphate + CO2 (R00014, EC 1.2.4.1). Catalysed by pyruvate dehydrogenase E1 component subunit alpha: 113499842, 113499844; pyruvate dehydrogenase E1 component subunit beta: Pdhb (113496524).
2. 2-(alpha-Hydroxyethyl)thiamine diphosphate + Enzyme N6-(lipoyl)lysine <=> [Dihydrolipoyllysine-residue acetyltransferase] S-acetyldihydrolipoyllysine + Thiamin diphosphate (R03270, EC 1.2.4.1). Catalysed by pyruvate dehydrogenase E1 component subunit alpha: 113499842, 113499844; pyruvate dehydrogenase E1 component subunit beta: Pdhb.
3. [Dihydrolipoyllysine-residue acetyltransferase] S-acetyldihydrolipoyllysine <=> Acetyl-CoA + Enzyme N6-(dihydrolipoyl)lysine. Acetyl-CoA + Enzyme N6-(dihydrolipoyl)lysine <=> CoA + [Dihydrolipoyllysine-residue acetyltransferase] S-acetyldihydrolipoyllysine (R02569, EC 2.3.1.12). Catalysed by pyruvate dehydrogenase E2 component (dihydrolipoyllysine-residue acetyltransferase): muc (113507738).
- Alternative to steps 1-3: Pyruvate => Acetyl-CoA. Pyruvate + CoA + NAD+ <=> Acetyl-CoA + CO2 + NADH + H+ (R00209, EC 1.2.1.104). Catalysed by pyruvate dehydrogenase E1 component subunit alpha: 113499842, 113499844; pyruvate dehydrogenase E1 component subunit beta: Pdhb; dihydrolipoyl dehydrogenase: DLDH (113502406); pyruvate dehydrogenase E2 component (dihydrolipoyllysine-residue acetyltransferase): muc.
4. Enzyme N6-(dihydrolipoyl)lysine <=> Enzyme N6-(lipoyl)lysine. Enzyme N6-(dihydrolipoyl)lysine + NAD+ <=> Enzyme N6-(lipoyl)lysine + NADH + H+ (R07618, EC 1.8.1.4). Catalysed by dihydrolipoyl dehydrogenase: DLDH.

[Further reactions]
- (S)-Malate <=> Pyruvate + CO2. (S)-Malate + NADP+ <=> Pyruvate + CO2 + NADPH + H+ (R00216, EC 1.1.1.40). Catalysed by malate dehydrogenase (oxaloacetate-decarboxylating)(NADP+): 113492630, 113496922, Men-b (113496958), 113496959.
- Oxaloacetate <=> (S)-Malate. (S)-Malate + NAD+ <=> Oxaloacetate + NADH + H+ (R00342, EC 1.1.1.37). Catalysed by malate dehydrogenase: 113496354, Mdh1 (113497832); malate dehydrogenase: Mdh2 (113495992), 113498894, 113507632, 113508456, 113508457.
- Phosphoenolpyruvate => Pyruvate. ATP + Pyruvate <=> ADP + Phosphoenolpyruvate (R00200, EC 2.7.1.40). Catalysed by pyruvate kinase: 113500423, 113500724, 113500833, 113500837, 113500853, 113500857, 113508056.
- Acetyl phosphate => Acetate. Acetyl phosphate + H2O <=> Acetate + Orthophosphate (R00317, EC 3.6.1.7). Catalysed by acylphosphatase: 113497679, 113498563, 113505241.
- Acetate <=> Acetyl adenylate. ATP + Acetate <=> Diphosphate + Acetyl adenylate (R00316, EC 6.2.1.1). Catalysed by acetyl-CoA synthetase: AcCoAS (113494016).
- Acetyl adenylate <=> Acetyl-CoA. Acetyl adenylate + CoA <=> AMP + Acetyl-CoA (R00236, EC 6.2.1.1). Catalysed by acetyl-CoA synthetase: AcCoAS.
- Acetyl-CoA => Acetoacetyl-CoA. 2 Acetyl-CoA <=> CoA + Acetoacetyl-CoA (R00238, EC 2.3.1.9). Catalysed by acetyl-CoA C-acetyltransferase: Acat1 (113498020).
- Pyruvate => Oxaloacetate. ATP + Pyruvate + HCO3- <=> ADP + Orthophosphate + Oxaloacetate (R00344, EC 6.4.1.1). Catalysed by pyruvate carboxylase: 113503833, 113503835, 113503974.
- Acetyl-CoA => Malonyl-CoA. ATP + Acetyl-CoA + HCO3- <=> ADP + Orthophosphate + Malonyl-CoA (R00742, EC 6.4.1.2). Catalysed by acetyl-CoA carboxylase / biotin carboxylase 1: ACC (113498903).
- Phosphoenolpyruvate => Pyruvate. Nucleoside triphosphate + Pyruvate <=> NDP + Phosphoenolpyruvate (R02320, EC 2.7.1.40). Catalysed by pyruvate kinase: 113500423, 113500724, 113500833, 113500837, 113500853, 113500857, 113508056.
- Oxaloacetate <=> Phosphoenolpyruvate. GTP + Oxaloacetate <=> GDP + Phosphoenolpyruvate + CO2 (R00431, EC 4.1.1.32). Catalysed by phosphoenolpyruvate carboxykinase (GTP): 113494263.
- Oxaloacetate <=> Phosphoenolpyruvate. ITP + Oxaloacetate <=> IDP + Phosphoenolpyruvate + CO2 (R00726, EC 4.1.1.32). Catalysed by phosphoenolpyruvate carboxykinase (GTP): 113494263.
- (S)-Malate <=> Fumarate. (S)-Malate <=> Fumarate + H2O (R01082, EC 4.2.1.2). Catalysed by fumarate hydratase, class II: 113495603.
- (S)-Lactate <=> Pyruvate. (S)-Lactate + NAD+ <=> Pyruvate + NADH + H+ (R00703, EC 1.1.1.27). Catalysed by L-lactate dehydrogenase: 113506947, 113506948.
- Ethanol <=> Acetaldehyde. Ethanol + NADP+ <=> Acetaldehyde + NADPH + H+ (R00746, EC 1.1.1.2). Catalysed by alcohol dehydrogenase (NADP+): 113498726.
- Acetaldehyde <=> Acetate. Acetaldehyde + NAD+ + H2O <=> Acetate + NADH + H+ (R00710, EC 1.2.1.3). Catalysed by aldehyde dehydrogenase (NAD+): 113497199, 113497201, 113500921, 113500922, 113500923, Aldh-III (113503383), Aldh (113503573); aldehyde dehydrogenase family 7 member A1: Aldh7A1 (113491734).
- Ethanol <=> Acetaldehyde. Ethanol + NAD+ <=> Acetaldehyde + NADH + H+ (R00754, EC 1.1.1.1). Catalysed by S-(hydroxymethyl)glutathione dehydrogenase / alcohol dehydrogenase: Fdh (113497863).
- (R)-S-Lactoylglutathione => (R)-Lactate. (R)-S-Lactoylglutathione + H2O <=> Glutathione + (R)-Lactate (R01736, EC 3.1.2.6). Catalysed by hydroxyacylglutathione hydrolase: tzn (113494704).
- (R)-Lactaldehyde <=> Methylglyoxal. (R)-Lactaldehyde + NAD+ <=> Methylglyoxal + NADH + H+ (R02527, EC 1.1.1.79). Catalysed by glyoxylate/hydroxypyruvate reductase: 113497192, 113497316, 113507140.
- (R)-S-Lactoylglutathione <=> Methylglyoxal. (R)-S-Lactoylglutathione <=> Glutathione + Methylglyoxal (R02530, EC 4.4.1.5). Catalysed by lactoylglutathione lyase: Glo1 (113505124).

[Other genes on the map]
- Faah (113494914): fumarylacetoacetate hydrolase domain-containing protein 2 isoform X1 [K29029; EC 5.3.2.2]
- 113497537: fumarylacetoacetate hydrolase domain-containing protein 2-like [K29029; EC 5.3.2.2]

[Compounds on the reference map, across all species]
Pyruvate; Acetyl-CoA; Acetate; Oxaloacetate; Succinate; Formate; Thiamin diphosphate; Phosphoenolpyruvate; Malonyl-CoA; Acetaldehyde; Fumarate; (S)-Malate; (S)-Lactate; Acetyl phosphate; (R)-Lactate; Acetoacetyl-CoA; (S)-Lactaldehyde; Ethanol; Methylglyoxal; (R)-Lactaldehyde; (R)-2-Hydroxybutane-1,2,4-tricarboxylate; (R)-2-Ethylmalate; alpha-Isopropylmalate; Acetylenedicarboxylate; (R)-S-Lactoylglutathione; 2-Hydroxyethylenedicarboxylate; 2-(alpha-Hydroxyethyl)thiamine diphosphate; Acetyl adenylate; 2-Propylmalate; Enzyme N6-(lipoyl)lysine; Enzyme N6-(dihydrolipoyl)lysine; [Dihydrolipoyllysine-residue acetyltransferase] S-acetyldihydrolipoyllysine

This pathway is Pyruvate metabolism - Trichoplusia ni (cabbage looper).
KEGG pathway tnl00620
Class: Metabolism > Carbohydrate metabolism

[Modules complete in this genome]
- Pyruvate oxidation, pyruvate => acetyl-CoA (M00307)

[Related pathways]
- Glycolysis / Gluconeogenesis; Citrate cycle (TCA cycle); Fatty acid biosynthesis; Alanine, aspartate and glutamate metabolism; Glycine, serine and threonine metabolism; Valine, leucine and isoleucine biosynthesis; Glyoxylate and dicarboxylate metabolism; Propanoate metabolism; Butanoate metabolism; Nicotinate and nicotinamide metabolism
